Organism: Arachis duranensis
Source: PlantRegMap
Method: promoter scan with the factor's binding motif, no further support

Genes with the motif in their promoter (925):
Aradu.00CUX, Aradu.00IE4, Aradu.01PEQ, Aradu.031YC, Aradu.041C0, Aradu.04GDY, Aradu.065GY, Aradu.06TG1, Aradu.07WQA, Aradu.088RT, Aradu.0A7CN, Aradu.0CM87, Aradu.0FD4P, Aradu.0GW00, Aradu.0L5VK, Aradu.0X7IX, Aradu.0XL73, Aradu.10JS7, Aradu.111NR, Aradu.118NW, Aradu.11Z0M, Aradu.1235N, Aradu.12FC3, Aradu.13B2D, Aradu.149WS,
Aradu.15B5T, Aradu.15BWA, Aradu.175L3, Aradu.17B05, Aradu.17CVU, Aradu.17X94, Aradu.18BQR, Aradu.18FWJ, Aradu.18NVF, Aradu.19IZS, Aradu.1AR8U, Aradu.1BC5C, Aradu.1D4XY, Aradu.1DA21, Aradu.1E0KB, Aradu.1F1FD, Aradu.1IX3W, Aradu.1JK2E, Aradu.1L0CE, Aradu.1L0RP, Aradu.1L6HR, Aradu.1L75J, Aradu.1P9QZ, Aradu.1Q03A, Aradu.1RW4Q,
Aradu.1UD93, Aradu.1UQ51, Aradu.1X6Z1, Aradu.1YY5F, Aradu.1ZH0J, Aradu.20W1Q, Aradu.212BQ, Aradu.22BDB, Aradu.22G7E, Aradu.24A4H, Aradu.26AKA, Aradu.26CN0, Aradu.26U2T, Aradu.28ZLL, Aradu.29R2I, Aradu.2AL0N, Aradu.2B2N2, Aradu.2DT79, Aradu.2IP8U, Aradu.2J2S8, Aradu.2MF0J, Aradu.2ML3S, Aradu.2NE99, Aradu.2NW4N, Aradu.2S48G,
Aradu.2TG90, Aradu.2U32P, Aradu.2U645, Aradu.2XX8Y, Aradu.2Y6QR, Aradu.2Z821, Aradu.30LB3, Aradu.30Y3N, Aradu.31MKB, Aradu.32491, Aradu.325NR, Aradu.32A9T, Aradu.32EAS, Aradu.337PG, Aradu.34CIB, Aradu.356M1, Aradu.35EYG, Aradu.3602N, Aradu.36PJP, Aradu.37I5C, Aradu.38Y8J, Aradu.391ER, Aradu.39FGL, Aradu.39J25, Aradu.39RVW,
Aradu.3C61H, Aradu.3CJ36, Aradu.3F83L, Aradu.3GX6J, Aradu.3JN27, Aradu.3K2DH, Aradu.3PN1P, Aradu.3SA2N, Aradu.3T41N, Aradu.3TJ8Z, Aradu.3U2DJ, Aradu.3UT93, Aradu.3V0K1, Aradu.3XX5T, Aradu.3Y156, Aradu.40CL7, Aradu.4116R, Aradu.41FVK, Aradu.42D9A, Aradu.42KMM, Aradu.42UNZ, Aradu.431XY, Aradu.45CR1, Aradu.46D27, Aradu.46VDC,
Aradu.48NC1, Aradu.48UVV, Aradu.4921N, Aradu.4CM13, Aradu.4D08Y, Aradu.4D4A9, Aradu.4D4JI, Aradu.4F4WM, Aradu.4G0ZP, Aradu.4J3R3, Aradu.4K089, Aradu.4K1ED, Aradu.4K83G, Aradu.4KL7W, Aradu.4T5J3, Aradu.4T7UV, Aradu.4V7WC, Aradu.4W8L7, Aradu.4XK3R, Aradu.500JY, Aradu.50HDP, Aradu.50HZC, Aradu.50PN9, Aradu.512HD, Aradu.5296S,
Aradu.52WJQ, Aradu.5324N, Aradu.53A4D, Aradu.555BT, Aradu.56C76, Aradu.5739Z, Aradu.576NJ, Aradu.584LW, Aradu.59P1V, Aradu.59W5J, Aradu.5C49Z, Aradu.5GP90, Aradu.5HD3X, Aradu.5J2V8, Aradu.5MH0W, Aradu.5MM8H, Aradu.5MT3R, Aradu.5Q6E5, Aradu.5SZ9R, Aradu.5T6PH, Aradu.5X3H9, Aradu.5X3QA, Aradu.5XE7I, Aradu.5Y217, Aradu.5Y4IB,
Aradu.5Y9LT, Aradu.5ZU1X, Aradu.61A42, Aradu.61UVS, Aradu.63Q7N, Aradu.64LXI, Aradu.65NZB, Aradu.65TV0, Aradu.66H3X, Aradu.67AV0, Aradu.68MP1, Aradu.68YSI, Aradu.6A8PR, Aradu.6AX5Y, Aradu.6EF8P, Aradu.6F6U5, Aradu.6LH72, Aradu.6M7C0, Aradu.6M9JS, Aradu.6N8AN, Aradu.6NL7G, Aradu.6S1DE, Aradu.6S1TP, Aradu.6V1RT, Aradu.6WD6T,
Aradu.6XT4Y, Aradu.6Y1RT, Aradu.7065G, Aradu.71KHZ, Aradu.71SKG, Aradu.724L3, Aradu.73JJ8, Aradu.74KVX, Aradu.74YKI, Aradu.751D4, Aradu.756NV, Aradu.75VJN, Aradu.76Y0H, Aradu.78XN5, Aradu.791XB, Aradu.79WL3, Aradu.7C8N3, Aradu.7DW66, Aradu.7F1VN, Aradu.7G1JW, Aradu.7G8QU, Aradu.7H8MA, Aradu.7HS4G, Aradu.7K688, Aradu.7MX7E,
Aradu.7N4FV, Aradu.7P0FE, Aradu.7P7KH, Aradu.7SV97, Aradu.7VQ43, Aradu.7X826, Aradu.81HXK, Aradu.81LQN, Aradu.81SR8, Aradu.821KE, Aradu.82CQ6, Aradu.82P95, Aradu.82WG8, Aradu.8361A, Aradu.83ZR4, Aradu.847IN, Aradu.84E7D, Aradu.84Y3F, Aradu.87AY8, Aradu.88C37, Aradu.88EGA, Aradu.88EH5, Aradu.88M7D, Aradu.891AV, Aradu.89CQ0,
Aradu.8A6VJ, Aradu.8AT25, Aradu.8DF16, Aradu.8E8GF, Aradu.8K5HG, Aradu.8KC25, Aradu.8L3X2, Aradu.8MK7Y, Aradu.8P8II, Aradu.8PR36, Aradu.8T1I8, Aradu.8T8HE, Aradu.8TU5G, Aradu.8V9QR, Aradu.8VI8X, Aradu.923VQ, Aradu.92XHB, Aradu.9332B, Aradu.93BUT, Aradu.93Y1F, Aradu.94Q3I, Aradu.97A5I, Aradu.97E5F, Aradu.991EP, Aradu.9A2T0,
Aradu.9BM9J, Aradu.9D18Y, Aradu.9DL4P, Aradu.9H4V1, Aradu.9H7UC, Aradu.9I3RJ, Aradu.9S238, Aradu.9S6ZF, Aradu.9SS42, Aradu.9T701, Aradu.9U7N8, Aradu.9V2ZX, Aradu.9Z02R, Aradu.A0CAW, Aradu.A16BS, Aradu.A22XE, Aradu.A2J7X, Aradu.A5LEQ, Aradu.A5QH5, Aradu.A5ZCM, Aradu.A7BCC, Aradu.A7WPS, Aradu.A834G, Aradu.A9DAK, Aradu.AD5J0,
Aradu.ADX78, Aradu.AF322, Aradu.AG91Q, Aradu.AGY9K, Aradu.AHY43, Aradu.AKB61, Aradu.ANJ8N, Aradu.AP1SL, Aradu.AR5BD, Aradu.AT31Y, Aradu.AXB4D, Aradu.AYI97, Aradu.AZ3DS, Aradu.AZ7IP, Aradu.B039Q, Aradu.B0PJ2, Aradu.B0RGQ, Aradu.B16XA, Aradu.B26Z6, Aradu.B2WAQ, Aradu.B3I80, Aradu.B4D0B, Aradu.B4FEF, Aradu.B7I15, Aradu.B92XB,
Aradu.B9AVC, Aradu.BA3FX, Aradu.BB6TM, Aradu.BBG0S, Aradu.BF8QQ, Aradu.BG3CC, Aradu.BJ55N, Aradu.BKS8R, Aradu.BL8NF, Aradu.BLQ67, Aradu.BM9XH, Aradu.BN8ZR, Aradu.BP5PB, Aradu.BR0JN, Aradu.BR38W, Aradu.BR998, Aradu.BS230, Aradu.BS31B, Aradu.BS6FB, Aradu.BZ66H, Aradu.BZH82, Aradu.C0YBK, Aradu.C18TC, Aradu.C1IW1, Aradu.C1IWL,
Aradu.C23TA, Aradu.C3PDS, Aradu.C4TSN, Aradu.C5SHJ, Aradu.C5WCI, Aradu.C6EHZ, Aradu.C6VT4, Aradu.C7ARZ, Aradu.C7D76, Aradu.C9SWB, Aradu.C9WV0, Aradu.CA72Q, Aradu.CAG14, Aradu.CC9MM, Aradu.CD92U, Aradu.CFZ39, Aradu.CH6U0, Aradu.CI3JS, Aradu.CJQ6L, Aradu.CK0W6, Aradu.CK902, Aradu.CN3KR, Aradu.CPP65, Aradu.CQI3F, Aradu.CRD9E,
Aradu.CS6EY, Aradu.CUB7N, Aradu.CX56M, Aradu.D0JHR, Aradu.D2VEF, Aradu.D3JBM, Aradu.D3L09, Aradu.D41SZ, Aradu.D699P, Aradu.D6RZI, Aradu.D77GP, Aradu.D785Q, Aradu.D7CPW, Aradu.D800J, Aradu.D8CWI, Aradu.D8RMH, Aradu.DB86A, Aradu.DE7H6, Aradu.DG0G7, Aradu.DGR2N, Aradu.DJ2MU, Aradu.DS41E, Aradu.DT22E, Aradu.DWF95, Aradu.E0AA1,
Aradu.E1NAP, Aradu.E1SCH, Aradu.E25JL, Aradu.E2869, Aradu.E3GM7, Aradu.E4H6E, Aradu.E6490, Aradu.E6X41, Aradu.E7055, Aradu.E9P6L, Aradu.ED72H, Aradu.EH3DA, Aradu.EI69K, Aradu.EJ0WW, Aradu.EKX2U, Aradu.ENK1P, Aradu.EQ3HU, Aradu.EQ4ZH, Aradu.EQ5F3, Aradu.EQG1T, Aradu.EQT9G, Aradu.ESL9K, Aradu.EX52R, Aradu.EXV44, Aradu.F1Q6K,
Aradu.F5W69, Aradu.F6RZQ, Aradu.F6XCQ, Aradu.F7LJA, Aradu.F8RBK, Aradu.F9DJ1, Aradu.F9IL2, Aradu.F9LPP, Aradu.F9X01, Aradu.FAW25, Aradu.FB2F2, Aradu.FC47F, Aradu.FDG48, Aradu.FDJ9D, Aradu.FFY3F, Aradu.FG635, Aradu.FG9XS, Aradu.FH10G, Aradu.FH69J, Aradu.FJF3V, Aradu.FPV9N, Aradu.FQ8CE, Aradu.FVA73, Aradu.FXP12, Aradu.FYH7H,
Aradu.G07EM, Aradu.G0BMM, Aradu.G0M2E, Aradu.G0NBN, Aradu.G14KF, Aradu.G5JU6, Aradu.G64EH, Aradu.G7QJB, Aradu.G94RL, Aradu.G9T63, Aradu.GAW9B, Aradu.GB5L3, Aradu.GG5KP, Aradu.GJ0WT, Aradu.GJY1F, Aradu.GL7T6, Aradu.GN3K0, Aradu.GQ7JZ, Aradu.GRQ6M, Aradu.GS201, Aradu.GT7MA, Aradu.GTH1W, Aradu.GU3PQ, Aradu.GUI8I, Aradu.GV2F9,
Aradu.GV74G, Aradu.GY22L, Aradu.H0VWB, Aradu.H2D6Q, Aradu.H2UAK, Aradu.H38IC, Aradu.H3S66, Aradu.H447Q, Aradu.H461B, Aradu.H4WMZ, Aradu.H6J6H, Aradu.H81SM, Aradu.H8VWB, Aradu.H94BA, Aradu.H9FC2, Aradu.H9YMJ, Aradu.HBX30, Aradu.HII69, Aradu.HLK79, Aradu.HQ4AU, Aradu.HQV6L, Aradu.HU29Z, Aradu.HXT8B, Aradu.HYV5G, Aradu.I08WU,
Aradu.I1SW1, Aradu.I2IT9, Aradu.I3TAM, Aradu.I610X, Aradu.I66PI, Aradu.I78GV, Aradu.I7A9X, Aradu.I82PR, Aradu.I8PF6, Aradu.I8R5I, Aradu.IA651, Aradu.IB5A8, Aradu.IC2R8, Aradu.IFP9R, Aradu.IFX48, Aradu.IH56X, Aradu.IHD87, Aradu.IJ8ZV, Aradu.IK08B, Aradu.IKA2E, Aradu.IN3UA, Aradu.IP5ZV, Aradu.IP6R3, Aradu.IPX9R, Aradu.IY8Y1,
Aradu.J13DP, Aradu.J3560, Aradu.J3UKS, Aradu.J41E5, Aradu.J4R4W, Aradu.J6ZTL, Aradu.J77I5, Aradu.J8U59, Aradu.J9L3L, Aradu.JB2A7, Aradu.JC7GM, Aradu.JE2H0, Aradu.JEX5P, Aradu.JH5EZ, Aradu.JK6JS, Aradu.JNZ5A, Aradu.JQ7NV, Aradu.JS8C6, Aradu.JY7EA, Aradu.K19EN, Aradu.K1JIV, Aradu.K2Q8R, Aradu.K2XX4, Aradu.K33D3, Aradu.K3426,
Aradu.K3P5U, Aradu.K4EHS, Aradu.K65B5, Aradu.K6QVA, Aradu.K7BF0, Aradu.K86MJ, Aradu.K88KA, Aradu.K8EE3, Aradu.K8WMI, Aradu.K9AUA, Aradu.KCP9Z, Aradu.KE4QA, Aradu.KE8EG, Aradu.KLS9W, Aradu.KM9ZA, Aradu.KP4P1, Aradu.KPI4B, Aradu.KQ7RG, Aradu.KW0UC, Aradu.KXB99, Aradu.KZ4HC, Aradu.KZJ8G, Aradu.L0VA2, Aradu.L2A8K, Aradu.L2XCF,
Aradu.L3NWN, Aradu.L3W1L, Aradu.L50L9, Aradu.L5CE7, Aradu.L5P09, Aradu.L6KHA, Aradu.L8TEZ, Aradu.LBD98, Aradu.LDI07, Aradu.LF133, Aradu.LG52R, Aradu.LJ1CG, Aradu.LK7GU, Aradu.LLA7U, Aradu.LMZ0Z, Aradu.LP0MC, Aradu.LP5PC, Aradu.LPN0N, Aradu.LT6MY, Aradu.LUD1L, Aradu.LVX09, Aradu.LW9UU, Aradu.LYL9H, Aradu.M0QV5, Aradu.M0YM1,
Aradu.M20NR, Aradu.M2QCM, Aradu.M34BL, Aradu.M3B1E, Aradu.M3VDL, Aradu.M41XD, Aradu.M4ANC, Aradu.M4ULF, Aradu.M59E5, Aradu.M7VT5, Aradu.M89BE, Aradu.M8FIQ, Aradu.M9SGQ, Aradu.MA7SC, Aradu.MD540, Aradu.MF0NZ, Aradu.MF7QX, Aradu.MH5X6, Aradu.MHD5A, Aradu.MHM9J, Aradu.MIM9N, Aradu.MIN9E, Aradu.ML7BR, Aradu.MM1TL, Aradu.MMU59,
Aradu.MN6GR, Aradu.MP2U2, Aradu.MQX8U, Aradu.MR205, Aradu.MSS40, Aradu.MT996, Aradu.MVW70, Aradu.N214F, Aradu.N39PG, Aradu.N44D1, Aradu.N4UMX, Aradu.N6931, Aradu.N69D4, Aradu.N6FMH, Aradu.N7TW9, Aradu.N7UWQ, Aradu.N8RFP, Aradu.N9HER, Aradu.N9W26, Aradu.NA64A, Aradu.NAY0S, Aradu.NB41M, Aradu.NB8XZ, Aradu.NCJ3G, Aradu.NFN5F,
Aradu.NG7HH, Aradu.NNQ4C, Aradu.NS07L, Aradu.NS0XL, Aradu.NU7EZ, Aradu.NY5CH, Aradu.P05N1, Aradu.P0P5A, Aradu.P12FR, Aradu.P1M3A, Aradu.P3K5R, Aradu.P4R4T, Aradu.P5PIT, Aradu.P5RDE, Aradu.P6639, Aradu.P7Y6N, Aradu.P8FA6, Aradu.P9YG3, Aradu.P9Z3S, Aradu.PAB4X, Aradu.PE5Z3, Aradu.PJ4TM, Aradu.PMB3R, Aradu.PN6YL, Aradu.PQP29,
Aradu.PS2SN, Aradu.PS5GJ, Aradu.PT4HK, Aradu.PT6YJ, Aradu.PUN0Z, Aradu.PVE8C, Aradu.PY0W5, Aradu.PY9TY, Aradu.PZB3C, Aradu.Q04NV, Aradu.Q17ZW, Aradu.Q1MMT, Aradu.Q2JFR, Aradu.Q330Y, Aradu.Q3FMD, Aradu.Q451G, Aradu.Q4KBE, Aradu.Q4R9J, Aradu.Q54JY, Aradu.Q5NXI, Aradu.Q7JRY, Aradu.Q8BYL, Aradu.Q8Q73, Aradu.Q9NGN, Aradu.QA3D9,
Aradu.QE1MY, Aradu.QG8F6, Aradu.QJ5MK, Aradu.QMJ1T, Aradu.QNA2V, Aradu.QQ9LA, Aradu.QR7J5, Aradu.QR8GU, Aradu.QU7YZ, Aradu.QV4X1, Aradu.QZ6DW, Aradu.R1GIP, Aradu.R1SGR, Aradu.R1TK1, Aradu.R23DU, Aradu.R5FTM, Aradu.R5W1T, Aradu.R7YA3, Aradu.R888C, Aradu.R97B5, Aradu.R9DMI, Aradu.RA8II, Aradu.RA9CS, Aradu.RD1G7, Aradu.RE718,
Aradu.RFH8Y, Aradu.RFT1Y, Aradu.RI35R, Aradu.RLB9U, Aradu.RLC0G, Aradu.RQ2PU, Aradu.RR05M, Aradu.RSX9K, Aradu.RXA66, Aradu.RY5ZC, Aradu.RYD0R, Aradu.S083J, Aradu.S0I0V, Aradu.S0KU9, Aradu.S59W5, Aradu.S5A7H, Aradu.S6195, Aradu.S8M6A, Aradu.S8ZM5, Aradu.S9CWT, Aradu.SB62Q, Aradu.SCK30, Aradu.SCX7V, Aradu.SHC8B, Aradu.SI6KD,
Aradu.SJ8S8, Aradu.SM8C1, Aradu.SR42N, Aradu.SS4HP, Aradu.STJ5J, Aradu.SUG7E, Aradu.SXB1C, Aradu.T01MJ, Aradu.T02SH, Aradu.T0MVW, Aradu.T0NTP, Aradu.T0YTZ, Aradu.T1J1B, Aradu.T1NFP, Aradu.T2FA9, Aradu.T3JVJ, Aradu.T4VTL, Aradu.T554D, Aradu.T66FJ, Aradu.T66QJ, Aradu.T7V15, Aradu.T8M8U, Aradu.T9H68, Aradu.TA18F, Aradu.TF4C3,
Aradu.TGY3R, Aradu.TJ219, Aradu.TJU5D, Aradu.TK2XC, Aradu.TKK59, Aradu.TQ29S, Aradu.TQC13, Aradu.TQK12, Aradu.TX1JS, Aradu.TYF13, Aradu.TZZ8J, Aradu.U0JD3, Aradu.U32C1, Aradu.U37M2, Aradu.U4AXA, Aradu.U4BEA, Aradu.U4WAJ, Aradu.U5WQ0, Aradu.U97E0, Aradu.UAJ8F, Aradu.UEE29, Aradu.UFI9S, Aradu.UGX6Y, Aradu.UH1VC, Aradu.UH7I0,
Aradu.UIP7P, Aradu.UJ3AM, Aradu.UJ3EB, Aradu.UK9Q3, Aradu.USC1D, Aradu.USK36, Aradu.UX737, Aradu.V0C1K, Aradu.V16ZJ, Aradu.V2H7H, Aradu.V2V9V, Aradu.V3G92, Aradu.V4CDP, Aradu.V6F99, Aradu.V8CG2, Aradu.VAJ8U, Aradu.VD5IM, Aradu.VFG4E, Aradu.VHJ4V, Aradu.VIU0I, Aradu.VN2IE, Aradu.VS173, Aradu.VS34U, Aradu.VT0DP, Aradu.VT3C0,
Aradu.VTE0U, Aradu.VWF4F, Aradu.VXJ11, Aradu.VY5X0, Aradu.W013I, Aradu.W0CCT, Aradu.W0LNB, Aradu.W1519, Aradu.W1CU1, Aradu.W63FK, Aradu.W72XI, Aradu.W7BVY, Aradu.W7HND, Aradu.W7N3G, Aradu.W7X3F, Aradu.W9JS3, Aradu.W9QAZ, Aradu.WA69B, Aradu.WCT8F, Aradu.WDP0M, Aradu.WG73C, Aradu.WHI55, Aradu.WIE3Z, Aradu.WNG1Q, Aradu.WNV5J,
Aradu.WRM1I, Aradu.WTG7W, Aradu.WUP1N, Aradu.WW4W8, Aradu.WX5KN, Aradu.X018C, Aradu.X0FA9, Aradu.X0HMF, Aradu.X0QAS, Aradu.X1ANV, Aradu.X29RU, Aradu.X2LCY, Aradu.X2VIV, Aradu.X4JYD, Aradu.X4KHC, Aradu.X5JN9, Aradu.X6C11, Aradu.X6IEX, Aradu.X6PCM, Aradu.X6V7K, Aradu.X7855, Aradu.X7J20, Aradu.X7SSS, Aradu.X8TLY, Aradu.X96SI,
Aradu.X9ETM, Aradu.XAL7V, Aradu.XC2X4, Aradu.XHP2L, Aradu.XM8V9, Aradu.XQX0I, Aradu.XW267, Aradu.Y081X, Aradu.Y3H4F, Aradu.Y4VNZ, Aradu.Y8WJI, Aradu.YAZ0R, Aradu.YC3N7, Aradu.YGK3H, Aradu.YR5SJ, Aradu.YRW97, Aradu.YS8K9, Aradu.YV0F0, Aradu.YXW0Z, Aradu.YY1SC, Aradu.Z0E8D, Aradu.Z21S2, Aradu.Z22HB, Aradu.Z2IH6, Aradu.Z2P27,
Aradu.Z2S9N, Aradu.Z3QBD, Aradu.Z4G6X, Aradu.Z4QII, Aradu.Z5HS0, Aradu.Z64IR, Aradu.Z6652, Aradu.Z71X9, Aradu.Z87LD, Aradu.Z8VJZ, Aradu.Z9QXU, Aradu.ZGD79, Aradu.ZH83U, Aradu.ZKR0I, Aradu.ZPP4Z, Aradu.ZPZ45, Aradu.ZR16S, Aradu.ZTA1W, Aradu.ZTW7Y, Aradu.ZUE99, Aradu.ZV9H6, Aradu.ZX52Y, Aradu.ZY590, Aradu.ZYC9K, Aradu.ZZC0X

Regulon: Aradu.F9TQI targets
